# cGMP-PKG signaling pathway - Myotis daubentonii (Daubenton's bat)
KEGG pathway mdt04022
Organism: Myotis daubentonii (Daubenton's bat) (Eukaryotes > Animals > Mammals > Chiroptera)
Projected from a reference pathway through KEGG orthologs, so not all of it need apply to this organism.
Class: Environmental Information Processing > Signal transduction

Interactions and regulation (reference wiring, genes placed by orthology)
AGTR1 group (AGTR1, EDNRA, ADRA1A, ADRA1B, ADRA1D, ADRA2A, ADRA2B, ADRA2C) activates GNA11/132212019 [GNAQ] and GNA12/GNA13.
AGTR1 group indirectly activates TRPC6.
GNA11/132212019 [GNAQ] activates PLCB2 group (PLCB2, PLCB4, PLCB1, PLCB3).
PLCB2 group activates D-myo-Inositol 1,4,5-trisphosphate.
D-myo-Inositol 1,4,5-trisphosphate activates ITPR1/ITPR2/ITPR3.
GNA12/GNA13 indirectly activates RHOA/132216059 [RHOA]/132240692 [RHOA].
RHOA/132216059 [RHOA]/132240692 [RHOA] activates ROCK1/ROCK2.
ROCK1/ROCK2 inhibits PPP1CB group (PPP1CB, PPP1CC, PPP1CA, PPP1R12A, 132212742 [PPP1C]) by phosphorylation.
PPP1CB group inhibits MYL9 by phosphorylation.
PPP3CB group (PPP3CB, PPP3CA, PPP3CC, PPP3R2, PPP3R1) activates NFATC1 group (NFATC1, NFATC2, NFATC3, NFATC4) by dephosphorylation.
NFATC1 group binds MEF2A/MEF2B/MEF2C and the complex of GATA4 + SRF.
NFATC1 group induces expression of MYH6/MYH7, NPPB and TRPC6.
Calcium cation activates CALM2 group (CALM2, CALML5, CALM3, CALM1, CALML6, CALML4, 132211419 [CALM], 132215294 [CALM], 132231104 [CALM]).
CALM2 group activates MYLK3 group (MYLK3, MYLK, MYLK4, MYLK2, 132228358 [MYLK]).
MYLK3 group activates MYL9 by phosphorylation.
NPPA activates NPR1.
NPR1 activates 3',5'-Cyclic GMP.
3',5'-Cyclic GMP activates PRKG1/PRKG2, CNGA1/CNGB1 and PDE2A.
3',5'-Cyclic GMP inhibits PDE3A/PDE3B.
PRKG1/PRKG2 activates SLC8A1/SLC8A2/SLC8A3, ATP1A3 group (ATP1A3, ATP1A1, ATP1A2, ATP1B3, ATP1B2, ATP1B1, ATP1B4, FXYD2, 132220619 [ATP1A]) and ATP2B2 group (ATP2B2, ATP2B4, ATP2B3, ATP2B1).
PRKG1/PRKG2 indirectly activates PRKCE.
PRKG1/PRKG2 activates KCNMA1 group (KCNMA1, KCNMB1, KCNMB2, KCNMB3, KCNMB4), RGS2/132230415 [RGS2], GTF2I, IRAG1, PLN, CREB1 group (CREB1, ATF2, ATF4, CREB3, CREB3L4, CREB3L3, CREB3L1, CREB3L2, CREB5, ATF6B), BAD, VASP, RAF1 and PPP1CB group by phosphorylation.
PRKG1/PRKG2 inhibits TRPC6, CACNA1C group (CACNA1C, CACNA1D, CACNA1F, CACNA1S) and PLCB2 group by phosphorylation.
RGS2/132230415 [RGS2] indirectly inhibits GNA11/132212019 [GNAQ].
KCNMA1 group inhibits CACNA1C group.
IRAG1 inhibits ITPR1/ITPR2/ITPR3.
PLN binds ATP2A3/ATP2A2/ATP2A1.
PRKCE activates KCNJ8.
RAF1 activates MAP2K1/MAP2K2 by phosphorylation.
MAP2K1/MAP2K2 activates MAPK1/MAPK3 by phosphorylation.
NPPB activates NPR1.
NPPC activates NPR2.
NPR2 activates 3',5'-Cyclic GMP.
ADCY1 group (ADCY1, ADCY2, ADCY3, ADCY4, ADCY5, ADCY6, ADCY7, ADCY8, ADCY9) activates 3',5'-Cyclic AMP.
Hydrogen peroxide indirectly activates PRKCE.
PRKCE inhibits VDAC1 group (VDAC1, VDAC3, SLC25A6, SLC25A5, SLC25A4, SLC25A31, PPIF, 132230769 [VDAC2], 132211526 [SLC25A4S]).
INS group (INS, 132241847 [INS], 132241978 [INS], 132241979 [INS], 132242351 [INS], 132242352 [INS]) activates INSR.
INSR activates IRS1/IRS2/IRS4.
IRS1/IRS2/IRS4 activates PIK3CG/PIK3R5/PIK3R6.
PIK3CG/PIK3R5/PIK3R6 activates AKT2 group (AKT2, AKT3, AKT1, 132234607 [AKT]).
AKT2 group activates NOS3 by phosphorylation.
NOS3 activates Nitric oxide.
Nitric oxide activates GUCY1A1 group (GUCY1A1, GUCY1A2, GUCY1B1, 132226690 [GUCY1B]).
GUCY1A1 group activates 3',5'-Cyclic GMP.
Adenosine activates ADORA1.
ADORA1 activates GNAI2/GNAI3/GNAI1.
GNAI2/GNAI3/GNAI1 activates PIK3CG/PIK3R5/PIK3R6.
BDKRB2 activates GNAI2/GNAI3/GNAI1.
OPRD1 activates GNAI2/GNAI3/GNAI1.
ADRB1/ADRB2/ADRB3 activates GNAI2/GNAI3/GNAI1.
GNAI2/GNAI3/GNAI1 activates NOS3.

Genes
MYLK3 (132217627): myosin light chain kinase 3 isoform X1 [K00907; EC 2.7.11.18]
132228358: myosin-light-chain kinase [K00907; EC 2.7.11.18]
MYLK (132230328): myosin light chain kinase, smooth muscle isoform X1 [K00907; EC 2.7.11.18]
MYLK4 (132230648): myosin light chain kinase family member 4 isoform X1 [K00907; EC 2.7.11.18]
MYLK2 (132239493): myosin light chain kinase 2, skeletal/cardiac muscle [K00907; EC 2.7.11.18]
FXYD2 (132240508): sodium/potassium-transporting ATPase subunit gamma (FXYD domain-containing ion transport regulator 2) [K01538]
ATP1A3 (132216815): sodium/potassium-transporting ATPase subunit alpha [K01539; EC 7.2.2.13]
ATP1A1 (132220335): sodium/potassium-transporting ATPase subunit alpha [K01539; EC 7.2.2.13]
ATP1A2 (132220618): sodium/potassium-transporting ATPase subunit alpha [K01539; EC 7.2.2.13]
132220619: sodium/potassium-transporting ATPase subunit alpha [K01539; EC 7.2.2.13]
ATP1B3 (132215480): sodium/potassium-transporting ATPase subunit beta [K01540]
ATP1B2 (132218059): sodium/potassium-transporting ATPase subunit beta [K01540]
ATP1B1 (132220708): sodium/potassium-transporting ATPase subunit beta [K01540]
ATP1B4 (132224182): sodium/potassium-transporting ATPase subunit beta [K01540]
BAD (132241476): bcl2-associated agonist of cell death isoform X1 [K02158]
132211419: calmodulin [K02183]
CALM2 (132213391): calmodulin-2 [K02183]
CALML5 (132215288): calmodulin-like protein 5 [K02183]
132215294: calmodulin [K02183]
CALM3 (132216698): calmodulin-3 [K02183]
CALM1 (132230575): calmodulin-1 [K02183]
132231104: calmodulin [K02183]
CALML6 (132231779): calmodulin-like protein 6 [K02183]
CALML4 (132235203): calmodulin-like protein 4 isoform X1 [K02183]
GTF2I (132233173): transcription initiation factor TFII-I [K03121]
BDKRB2 (132229313): bradykinin receptor B2 [K03916]
ADRA1A (132234689): adrenergic receptor alpha-1A [K04135]
ADRA1B (132235915): adrenergic receptor alpha-1B [K04136]
ADRA1D (132239395): adrenergic receptor alpha-1D [K04137]
ADRA2A (132214334): adrenergic receptor alpha-2A [K04138]
ADRA2B (132213080): adrenergic receptor alpha-2B [K04139]
ADRA2C (132221837): adrenergic receptor alpha-2C [K04140]
ADRB1 (132214353): adrenergic receptor beta-1 [K04141]
ADRB2 (132235828): adrenergic receptor beta-2 [K04142]
ADRB3 (132228636): adrenergic receptor beta-3 [K04143]
AGTR1 (132230562): angiotensin II receptor type 1 [K04166]
EDNRA (132235483): endothelin receptor type A [K04197]
OPRD1 (132231417): delta-type opioid receptor [K04213]
ADORA1 (132222527): adenosine receptor A1 [K04265]
GNA12 (132236042): guanine nucleotide-binding protein subunit alpha-12 isoform X1 [K04346]
PPP3CB (132214826): serine/threonine-protein phosphatase 2B catalytic subunit beta isoform isoform X1 [K04348; EC 3.1.3.16]
PPP3CA (132215747): protein phosphatase 3 catalytic subunit alpha isoform X1 [K04348; EC 3.1.3.16]
PPP3CC (132234728): serine/threonine-protein phosphatase 2B catalytic subunit gamma isoform isoform X1 [K04348; EC 3.1.3.16]
RAF1 (132215436): RAF proto-oncogene serine/threonine-protein kinase isoform X1 [K04366; EC 2.7.11.1]
MAP2K1 (132235370): dual specificity mitogen-activated protein kinase kinase 1 [K04368; EC 2.7.12.2]
MAP2K2 (132235183): dual specificity mitogen-activated protein kinase kinase 2 isoform X1 [K04369; EC 2.7.12.2]
MAPK1 (132222289): mitogen-activated protein kinase 1 [K04371; EC 2.7.11.24]
MAPK3 (132232782): mitogen-activated protein kinase 3 [K04371; EC 2.7.11.24]
ATF4 (132226928): cyclic AMP-dependent transcription factor ATF-4 [K04374]
SRF (132237302): serum response factor [K04378]
NFATC1 (132239710): nuclear factor of activated T-cells, cytoplasmic 1 isoform X1 [K04446]
ATF2 (132238509): cyclic AMP-dependent transcription factor ATF-2 isoform X1 [K04450]
MEF2C (132233439): myocyte-specific enhancer factor 2C isoform X1 [K04454]
AKT2 (132216889): RAC-beta serine/threonine-protein kinase [K04456; EC 2.7.11.1]
AKT3 (132222407): RAC-gamma serine/threonine-protein kinase isoform X1 [K04456; EC 2.7.11.1]
AKT1 (132228444): LOW QUALITY PROTEIN: RAC-alpha serine/threonine-protein kinase [K04456; EC 2.7.11.1]
132234607: RAC serine/threonine-protein kinase [K04456; EC 2.7.11.1]
RHOA (132215861): transforming protein RhoA [K04513]
132216059: Ras homolog gene family, member A [K04513]
132240692: Ras homolog gene family, member A [K04513]
ROCK1 (132239734): rho-associated protein kinase 1 isoform X1 [K04514; EC 2.7.11.39]
INS (132241616): insulin [K04526]
132241847: insulin [K04526]
132241978: insulin [K04526]
132241979: insulin [K04526]
132242351: insulin [K04526]
132242352: insulin [K04526]
INSR (132234623): insulin receptor isoform X1 [K04527; EC 2.7.10.1]
GNAI2 (132215835): guanine nucleotide-binding protein G(i) subunit alpha-2 [K04630]
GNAI3 (132220508): guanine nucleotide-binding protein G(i) subunit alpha-3 [K04630]
GNAI1 (132243106): guanine nucleotide-binding protein G(i) subunit alpha-1 [K04630]
132212019: guanine nucleotide-binding protein G(q) subunit alpha [K04634]
GNA11 (132235217): guanine nucleotide-binding protein subunit alpha-11 [K04635]
GNA13 (132218615): guanine nucleotide-binding protein subunit alpha-13 isoform X1 [K04639]
CACNA1C (132228098): voltage-dependent L-type calcium channel subunit alpha-1C isoform X1 [K04850]
CACNA1D (132215285): LOW QUALITY PROTEIN: voltage-dependent L-type calcium channel subunit alpha-1D [K04851]
CACNA1F (132224732): voltage-dependent L-type calcium channel subunit alpha-1F [K04853]
CACNA1S (132222573): voltage-dependent L-type calcium channel subunit alpha-1S isoform X1 [K04857]
KCNMA1 (132214795): potassium large conductance calcium-activated channel subfamily M alpha member 1 [K04936]
KCNMB1 (132235953): potassium large conductance calcium-activated channel subfamily M beta member 1 [K04937]
KCNMB2 (132229231): potassium large conductance calcium-activated channel subfamily M beta member 2 [K04938]
KCNMB3 (132229583): potassium large conductance calcium-activated channel subfamily M beta member 3 [K04939]
KCNMB4 (132227930): potassium large conductance calcium-activated channel subfamily M beta member 4 [K04941]
CNGA1 (132219564): cyclic nucleotide gated channel alpha 1 [K04948]
CNGB1 (132216284): cyclic nucleotide gated channel beta 1 [K04952]
ITPR1 (132215779): inositol 1,4,5-trisphosphate receptor type 1 isoform X1 [K04958]
ITPR2 (132227391): inositol 1,4,5-trisphosphate receptor type 2 isoform X1 [K04959]
ITPR3 (132237456): inositol 1,4,5-trisphosphate receptor type 3 [K04960]
TRPC6 (132240629): transient receptor potential cation channel subfamily C member 6 [K04969]
KCNJ8 (132227367): potassium inwardly-rectifying channel subfamily J member 8 [K05001]
SLC8A1 (132213437): solute carrier family 8 (sodium/calcium exchanger) [K05849]
SLC8A2 (132216664): solute carrier family 8 (sodium/calcium exchanger) [K05849]
SLC8A3 (132232577): solute carrier family 8 (sodium/calcium exchanger) [K05849]
ATP2B2 (132215403): P-type Ca2+ transporter type 2B [K05850; EC 7.2.2.10]
ATP2B4 (132221392): P-type Ca2+ transporter type 2B [K05850; EC 7.2.2.10]
ATP2B3 (132225220): P-type Ca2+ transporter type 2B [K05850; EC 7.2.2.10]
ATP2B1 (132228003): P-type Ca2+ transporter type 2B [K05850; EC 7.2.2.10]
PLN (132236834): phospholamban [K05852]
ATP2A3 (132218191): sarcoplasmic/endoplasmic reticulum calcium ATPase 3 isoform X1 [K05853; EC 7.2.2.10]
ATP2A2 (132222012): sarcoplasmic/endoplasmic reticulum calcium ATPase 2 [K05853; EC 7.2.2.10]
ATP2A1 (132232806): sarcoplasmic/endoplasmic reticulum calcium ATPase 1 isoform X1 [K05853; EC 7.2.2.10]
PLCB2 (132239051): 1-phosphatidylinositol 4,5-bisphosphate phosphodiesterase beta-2 [K05858; EC 3.1.4.11]
PLCB4 (132239361): 1-phosphatidylinositol 4,5-bisphosphate phosphodiesterase beta-4 isoform X1 [K05858; EC 3.1.4.11]
PLCB1 (132239363): 1-phosphatidylinositol 4,5-bisphosphate phosphodiesterase beta-1 isoform X1 [K05858; EC 3.1.4.11]
PLCB3 (132241471): 1-phosphatidylinositol 4,5-bisphosphate phosphodiesterase beta-3 [K05858; EC 3.1.4.11]
VDAC1 (132235649): voltage-dependent anion channel protein 1 [K05862]
132211526: solute carrier family 25 (mitochondrial adenine nucleotide translocator), member 4/5/6/31 [K05863]
SLC25A6 (132224881): solute carrier family 25 (mitochondrial adenine nucleotide translocator), member 4/5/6/31 [K05863]
SLC25A5 (132225095): solute carrier family 25 (mitochondrial adenine nucleotide translocator), member 4/5/6/31 [K05863]
SLC25A4 (132228740): solute carrier family 25 (mitochondrial adenine nucleotide translocator), member 4/5/6/31 [K05863]
SLC25A31 (132234306): solute carrier family 25 (mitochondrial adenine nucleotide translocator), member 4/5/6/31 [K05863]
CREB1 (132238165): cyclic AMP-responsive element-binding protein 1 isoform X1 [K05870]
PPP3R2 (132212793): calcineurin subunit B type 2 [K06268]
PPP3R1 (132213277): calcineurin subunit B type 1 isoform X1 [K06268]
132212742: serine\/threonine-protein phosphatase PP1-gamma catalytic subunit A-like [K06269; EC 3.1.3.16]
PPP1CB (132213506): serine/threonine-protein phosphatase PP1-beta catalytic subunit [K06269; EC 3.1.3.16]
PPP1CC (132221703): serine/threonine-protein phosphatase PP1-gamma catalytic subunit [K06269; EC 3.1.3.16]
PPP1CA (132241338): serine/threonine-protein phosphatase PP1-alpha catalytic subunit [K06269; EC 3.1.3.16]
PPP1R12A (132226592): protein phosphatase 1 regulatory subunit 12A [K06270]
VASP (132216730): vasodilator-stimulated phosphoprotein isoform X1 [K06274]
IRS2 (132228536): insulin receptor substrate 2 [K07187]
PRKG1 (132214958): cGMP-dependent protein kinase 1 isoform X1 [K07376; EC 2.7.11.12]
ADCY1 (132211234): adenylate cyclase type 1 [K08041; EC 4.6.1.1]
ADCY2 (132233655): adenylate cyclase type 2 isoform X1 [K08042; EC 4.6.1.1]
ADCY3 (132213586): adenylate cyclase type 3 isoform X1 [K08043; EC 4.6.1.1]
ADCY4 (132241024): adenylate cyclase type 4 isoform X1 [K08044; EC 4.6.1.1]
ADCY5 (132230329): adenylate cyclase type 5 [K08045; EC 4.6.1.1]
ADCY6 (132227516): adenylate cyclase type 6 isoform X1 [K08046; EC 4.6.1.1]
ADCY7 (132217592): adenylate cyclase type 7 isoform X1 [K08047; EC 4.6.1.1]
ADCY8 (132219755): adenylate cyclase type 8 isoform X1 [K08048; EC 4.6.1.1]
ADCY9 (132233026): adenylate cyclase type 9 isoform X1 [K08049; EC 4.6.1.1]
CREB5 (132243073): cyclic AMP-responsive element-binding protein 5 [K09047]
CREB3 (132212132): cyclic AMP-responsive element-binding protein 3 [K09048]
CREB3L4 (132220968): cyclic AMP-responsive element-binding protein 3 [K09048]
CREB3L3 (132235181): cyclic AMP-responsive element-binding protein 3 [K09048]
CREB3L1 (132241220): cyclic AMP-responsive element-binding protein 3 [K09048]
CREB3L2 (132242806): cyclic AMP-responsive element-binding protein 3 [K09048]
ATF6B (132237692): cyclic AMP-dependent transcription factor ATF-6 beta [K09049]
GATA4 (132235360): GATA-binding protein 4 [K09183]
MEF2A (132222855): MADS-box transcription enhancer factor 2A [K09260]
MEF2B (132234774): MADS-box transcription enhancer factor 2B [K09261]
PPIF (132214788): peptidyl-prolyl isomerase F (cyclophilin D) [K09565; EC 5.2.1.8]
GUCY1A1 (132235403): guanylate cyclase soluble subunit alpha-1 [K12318; EC 4.6.1.2]
GUCY1A2 (132240582): guanylate cyclase soluble subunit alpha-2 [K12318; EC 4.6.1.2]
132226690: guanylate cyclase soluble subunit beta [K12319; EC 4.6.1.2]
GUCY1B1 (132235404): guanylate cyclase soluble subunit beta-1 [K12319; EC 4.6.1.2]
NPR1 (132221240): atrial natriuretic peptide receptor 1 [K12323; EC 4.6.1.2]
NPR2 (132212127): atrial natriuretic peptide receptor 2 [K12324; EC 4.6.1.2]
NPPA (132229799): natriuretic peptide A [K12334]
NPPB (132229798): natriuretic peptide B [K12335]
NPPC (132238352): natriuretic peptide C [K12336]
IRAG1 (132240961): inositol 1,4,5-triphosphate receptor-associated 1 [K12337]
MYL9 (132239578): myosin regulatory light polypeptide 9 [K12755]
NOS3 (132242619): nitric oxide synthase 3 isoform X1 [K13242; EC 1.14.13.39]
PDE3B (132241001): cGMP-inhibited 3',5'-cyclic phosphodiesterase B [K13296; EC 3.1.4.17]
PDE5A (132234567): cGMP-specific 3',5'-cyclic phosphodiesterase [K13762; EC 3.1.4.35]
132230769: voltage-dependent anion-selective channel protein 2-like [K15040]
VDAC3 (132228602): voltage-dependent anion channel protein 3 [K15041]
IRS1 (132238297): insulin receptor substrate 1 [K16172]
NFATC2 (132239239): nuclear factor of activated T-cells, cytoplasmic 2 isoform X1 [K17332]
NFATC3 (132217428): nuclear factor of activated T-cells, cytoplasmic 3 isoform X1 [K17333]
NFATC4 (132241102): nuclear factor of activated T-cells, cytoplasmic 4 [K17334]
ROCK2 (132213639): rho-associated protein kinase 2 [K17388; EC 2.7.11.39]
IRS4 (132224716): insulin receptor substrate 4 [K17446]
MYH6 (132240682): myosin heavy chain 6/7 [K17751]
MYH7 (132240691): myosin heavy chain 6/7 [K17751]
PRKCE (132213400): novel protein kinase C epsilon type [K18050; EC 2.7.11.13]
RGS2 (132222364): regulator of G-protein signaling 2 [K18154]
132230415: regulator of G-protein signaling 2 [K18154]
PDE2A (132240833): cGMP-dependent 3',5'-cyclic phosphodiesterase [K18283; EC 3.1.4.17]
PDE3A (132227357): cGMP-inhibited 3',5'-cyclic phosphodiesterase A [K19021; EC 3.1.4.17]
PRKG2 (132217308): cGMP-dependent protein kinase 2 isoform X1 [K19477; EC 2.7.11.12]
PIK3CG (132211119): phosphatidylinositol 4,5-bisphosphate 3-kinase catalytic subunit gamma isoform isoform X1 [K21289; EC 2.7.1.153]
PIK3R5 (132218021): phosphoinositide 3-kinase regulatory subunit 5 isoform X1 [K21290]
PIK3R6 (132218022): phosphoinositide 3-kinase regulatory subunit 6 [K21290]
